Organism: Velocimicrobium porci. Proteins placed by automatic annotation (unreviewed entries).

Sub-pathway: L-tryptophan from chorismate
Step 3 of 5: phosphoribosylanthranilate isomerase (EC 5.3.1.24). Genes: trpF (FYJ58_00545, A0A6L5XUK7)
  N-(5-phospho-beta-D-ribosyl)anthranilate = 1-(2-carboxyphenylamino)-1-deoxy-D-ribulose 5-phosphate [RHEA:21540]
Step 5 of 5: tryptophan synthase (EC 4.2.1.20). Genes: trpB (FYJ58_12970, A0A6L5Y0X6)
  (1S,2R)-1-C-(indol-3-yl)glycerol 3-phosphate + L-serine = D-glyceraldehyde 3-phosphate + L-tryptophan + H2O [RHEA:10532]

Pathway: L-tryptophan biosynthesis (amino-acid biosynthesis) in Velocimicrobium porci.
